Pathway: Glycerophospholipid metabolism - Cyanobacterium stanieri
KEGG pathway csn00564
Organism: Cyanobacterium stanieri (Prokaryotes > Bacteria > Cyanobacteriota > Cyanobacterium)
Derived from the reference map by orthology, which does not show that the pathway is active here.
Class: Metabolism > Lipid metabolism

Reactions:
Phosphatidate => CDP-diacylglycerol. CTP + Phosphatidate <=> Diphosphate + CDP-diacylglycerol (R01799, EC 2.7.7.41). Catalysed by phosphatidate cytidylyltransferase: Cyast_2520.
1,2-Diacyl-sn-glycerol => Phosphatidate. ATP + 1,2-Diacyl-sn-glycerol <=> ADP + Phosphatidate (R02240, EC 2.7.1.107). Catalysed by diacylglycerol kinase (ATP): Cyast_0112.
sn-Glycero-3-phosphocholine => sn-Glycerol 3-phosphate + Choline. sn-Glycero-3-phosphocholine + H2O <=> Choline + sn-Glycerol 3-phosphate (R01030, EC 3.1.4.46). Catalysed by glycerophosphoryl diester phosphodiesterase: Cyast_1151.
sn-Glycerol 3-phosphate <=> Glycerone phosphate. sn-Glycerol 3-phosphate + NAD+ <=> Glycerone phosphate + NADH + H+ (R00842, EC 1.1.1.94). Catalysed by glycerol-3-phosphate dehydrogenase (NAD(P)+): Cyast_1522.
1-Acyl-sn-glycerol 3-phosphate => Phosphatidate. Phosphatidate + CoA <=> 1-Acyl-sn-glycerol 3-phosphate + Acyl-CoA (R02241, EC 2.3.1.51). Catalysed by 1-acyl-sn-glycerol-3-phosphate acyltransferase: Cyast_0229, Cyast_2234.
2,3-Bis-(O-geranylgeranyl)-sn-glycerol 1-phosphate => 2,3-Bis-(O-phytanyl)-sn-glycerol 1-phosphate. 2,3-Bis-(O-phytanyl)-sn-glycerol 1-phosphate + 8 NAD+ <=> 2,3-Bis-(O-geranylgeranyl)-sn-glycerol 1-phosphate + 8 NADH + 8 H+ (R10325, EC 1.3.1.101). Catalysed by digeranylgeranylglycerophospholipid reductase: Cyast_1222.
2,3-Bis-(O-geranylgeranyl)-sn-glycerol 1-phosphate => 2,3-Bis-(O-phytanyl)-sn-glycerol 1-phosphate. 2,3-Bis-(O-phytanyl)-sn-glycerol 1-phosphate + 8 NADP+ <=> 2,3-Bis-(O-geranylgeranyl)-sn-glycerol 1-phosphate + 8 NADPH + 8 H+ (R10326, EC 1.3.1.101). Catalysed by digeranylgeranylglycerophospholipid reductase: Cyast_1222.
2,3-Bis-(O-geranylgeranyl)-sn-glycerol 1-phosphate => 2,3-Bis-(O-phytanyl)-sn-glycerol 1-phosphate. 2,3-Bis-(O-phytanyl)-sn-glycerol 1-phosphate + Acceptor <=> 2,3-Bis-(O-geranylgeranyl)-sn-glycerol 1-phosphate + Reduced acceptor (R10331, EC 1.3.7.11). Catalysed by digeranylgeranylglycerophospholipid reductase: Cyast_1222.
sn-Glycerol 3-phosphate <=> Glycerone phosphate. sn-Glycerol 3-phosphate + NADP+ <=> Glycerone phosphate + NADPH + H+ (R00844, EC 1.1.1.94). Catalysed by glycerol-3-phosphate dehydrogenase (NAD(P)+): Cyast_1522.
sn-Glycerol 3-phosphate <=> Glycerone phosphate. sn-Glycerol 3-phosphate + FAD <=> Glycerone phosphate + FADH2 (R00848, EC 1.1.5.3). Catalysed by glycerol-3-phosphate dehydrogenase: Cyast_2848.
sn-Glycerol 3-phosphate => 1-Acyl-sn-glycerol 3-phosphate. Acyl phosphate + sn-Glycerol 3-phosphate <=> 1-Acyl-sn-glycerol 3-phosphate + Orthophosphate (R12241, EC 2.3.1.275). Catalysed by acyl phosphate:glycerol-3-phosphate acyltransferase: Cyast_0241.
sn-Glycero-3-phosphoethanolamine => Ethanolamine + sn-Glycerol 3-phosphate. sn-Glycero-3-phosphoethanolamine + H2O <=> Ethanolamine + sn-Glycerol 3-phosphate (R01470, EC 3.1.4.46). Catalysed by glycerophosphoryl diester phosphodiesterase: Cyast_1151.
CDP-diacylglycerol => Phosphatidylglycerophosphate. CDP-diacylglycerol + sn-Glycerol 3-phosphate <=> CMP + Phosphatidylglycerophosphate (R01801, EC 2.7.8.5). Catalysed by CDP-diacylglycerol---glycerol-3-phosphate 3-phosphatidyltransferase: Cyast_1690.
